Glutathione biosynthesis in Colletotrichum higginsianum IMI 349063

Class: Sulfur metabolism. Proteins placed by automatic annotation (unreviewed entries).

Sub-pathway: glutathione from L-cysteine and L-glutamate
Step 1 of 2: glutamate--cysteine ligase (EC 6.3.2.2). Genes: CH63R_09188 (A0A1B7Y6P7)
  L-cysteine + L-glutamate + ATP = gamma-L-glutamyl-L-cysteine + ADP + phosphate + H(+) [RHEA:13285]
Step 2 of 2: glutathione synthase (EC 6.3.2.3). Genes: CH63R_02665 (A0A1B7YPJ0)
  gamma-L-glutamyl-L-cysteine + glycine + ATP = glutathione + ADP + phosphate + H(+) [RHEA:13557]

Not placed at a step:
Other members. Genes: CH63R_09324 (A0A1B7Y6Y8)
